Organism: Thermotomaculum hydrothermale AC55, genome GCF_016592575.1 (Acidobacteriota); 8 of 18 orthologous groups of one pathway present.

- GpsA, Glycerol-3-phosphate dehydrogenase (COG0240; EC 1.1.1.94): TTHT_RS01815 (WP_201328335.1, 335 aa)
  (1) sn-glycerol 3-phosphate + NAD(+) = dihydroxyacetone phosphate + NADH + H(+). (2) sn-glycerol 3-phosphate + NADP(+) = dihydroxyacetone phosphate + NADPH + H(+)
- Dxr, 1-deoxy-D-xylulose 5-phosphate reductoisomerase (COG0743; EC 1.1.1.267): TTHT_RS05615 (WP_201327001.1, 383 aa)
  2-C-methyl-D-erythritol 4-phosphate + NADP(+) = 1-deoxy-D-xylulose 5-phosphate + NADPH + H(+)
- IspA, Geranylgeranyl pyrophosphate synthase (COG0142; EC 2.5.1.10): TTHT_RS04290 (WP_201328803.1, 295 aa), TTHT_RS05630 (WP_201327004.1, 280 aa)
  isopentenyl diphosphate + (2E)-geranyl diphosphate = (2E,6E)-farnesyl diphosphate + diphosphate
- IspD, 2-C-methyl-D-erythritol 4-phosphate cytidylyltransferase (COG1211; EC 2.7.7.60): TTHT_RS09130 (WP_201327666.1, 229 aa)
  2-C-methyl-D-erythritol 4-phosphate + CTP + H(+) = 4-CDP-2-C-methyl-D-erythritol + diphosphate
- IspE, 4-diphosphocytidyl-2-C-methyl-D-erythritol 2-phosphate synthase (COG1947; EC 2.7.1.148): TTHT_RS05010 (WP_201328941.1, 289 aa)
  4-CDP-2-C-methyl-D-erythritol + ATP = 4-CDP-2-C-methyl-D-erythritol 2-phosphate + ADP + H(+)
- IspF, 2-C-methyl-D-erythritol 2,4-cyclodiphosphate synthase (COG0245; EC 4.6.1.12): TTHT_RS08285 (WP_201327504.1, 162 aa)
  4-CDP-2-C-methyl-D-erythritol 2-phosphate = 2-C-methyl-D-erythritol 2,4-cyclic diphosphate + CMP
- IspG, 4-hydroxy-3-methylbut-2-enyl diphosphate synthase IspG/GcpE (COG0821; EC 1.17.7.1;EC 1.17.7.3): TTHT_RS05605 (WP_201326999.1, 349 aa)
  (2E)-4-hydroxy-3-methylbut-2-enyl diphosphate + 2 oxidized [2Fe-2S]-[ferredoxin] + H2O = 2-C-methyl-D-erythritol 2,4-cyclic diphosphate + 2 reduced [2Fe-2S]-[ferredoxin] + H(+); (2E)-4-hydroxy-3-methylbut-2-enyl diphosphate + oxidized [flavodoxin] + H2O + 2 H(+) = 2-C-methyl-D-erythritol 2,4-cyclic diphosphate + reduced [flavodoxin]
- IspH, 4-Hydroxy-3-methylbut-2-enyl diphosphate reductase IspH (COG0761; EC 1.17.7.4): TTHT_RS04890 (WP_201328919.1, 567 aa)
  (1) isopentenyl diphosphate + 2 oxidized [2Fe-2S]-[ferredoxin] + H2O = (2E)-4-hydroxy-3-methylbut-2-enyl diphosphate + 2 reduced [2Fe-2S]-[ferredoxin] + 2 H(+). (2) dimethylallyl diphosphate + 2 oxidized [2Fe-2S]-[ferredoxin] + H2O = (2E)-4-hydroxy-3-methylbut-2-enyl diphosphate + 2 reduced [2Fe-2S]-[ferredoxin] + 2 H(+)
Not found in this genome: GlpA (COG0578), DAK1 (COG2376), GldA (COG0371), PksG (COG3425), HMG1 (COG1257), ERG12 (COG1577), ERG8 (COG3890), MVD1 (COG3407), Idi (COG1443), LldD (COG1304)

Pathway or system: Isoprenoid biosynthesis.
